# Glycolysis / Gluconeogenesis - Pseudarthrobacter psychrotolerans
KEGG pathway psey00010
Organism: Pseudarthrobacter psychrotolerans (Prokaryotes > Bacteria > Actinomycetota > Pseudarthrobacter)
Derived from the reference map by orthology, which does not show that the pathway is active here.
Class: Metabolism > Carbohydrate metabolism

[Glycolysis (Embden-Meyerhof pathway), glucose => pyruvate (module M00001, complete in this genome)]
Step 1: alpha-D-Glucose => alpha-D-Glucose 6-phosphate. ATP + alpha-D-Glucose <=> ADP + alpha-D-Glucose 6-phosphate (R01786, EC 2.7.1.2). Catalysed by glucokinase: GU243_02150, GU243_11920, GU243_13475, GU243_17315. Alternatively: Polyphosphate + alpha-D-Glucose <=> Polyphosphate + alpha-D-Glucose 6-phosphate (R02189, EC 2.7.1.63). Catalysed by polyphosphate glucokinase: GU243_02340.
Step 2: alpha-D-Glucose 6-phosphate <=> D-Fructose 6-phosphate (R13199, EC 5.3.1.9). Catalysed by glucose-6-phosphate isomerase: GU243_04310.
Step 3: D-Fructose 6-phosphate => D-Fructose 1,6-bisphosphate. ATP + D-Fructose 6-phosphate <=> ADP + D-Fructose 1,6-bisphosphate (R00756, EC 2.7.1.11). Catalysed by ATP-dependent phosphofructokinase / diphosphate-dependent phosphofructokinase: GU243_09745.
Step 4: D-Fructose 1,6-bisphosphate <=> Glycerone phosphate + D-Glyceraldehyde 3-phosphate (R01068, EC 4.1.2.13). Catalysed by fructose-bisphosphate aldolase, class II: GU243_11910, fbaA (GU243_15420), fbaA (GU243_18975).
Step 5: Glycerone phosphate <=> D-Glyceraldehyde 3-phosphate. D-Glyceraldehyde 3-phosphate <=> Glycerone phosphate (R01015, EC 5.3.1.1). Catalysed by triosephosphate isomerase (TIM): GU243_04280.
Step 6: D-Glyceraldehyde 3-phosphate <=> 3-Phospho-D-glyceroyl phosphate. D-Glyceraldehyde 3-phosphate + Orthophosphate + NAD+ <=> 3-Phospho-D-glyceroyl phosphate + NADH + H+ (R01061, EC 1.2.1.12). Catalysed by glyceraldehyde 3-phosphate dehydrogenase (phosphorylating): gap (GU243_04270), GU243_06235, GU243_15405.
Step 7: 3-Phospho-D-glyceroyl phosphate <=> 3-Phospho-D-glycerate. ATP + 3-Phospho-D-glycerate <=> ADP + 3-Phospho-D-glyceroyl phosphate (R01512, EC 2.7.2.3). Catalysed by phosphoglycerate kinase: pgk (GU243_04275).
Step 8: 3-Phospho-D-glycerate <=> 2-Phospho-D-glycerate. 2-Phospho-D-glycerate <=> 3-Phospho-D-glycerate (R01518, EC 5.4.2.11). Catalysed by 2,3-bisphosphoglycerate-dependent phosphoglycerate mutase: GU243_20050.
Step 9: 2-Phospho-D-glycerate <=> Phosphoenolpyruvate. 2-Phospho-D-glycerate <=> Phosphoenolpyruvate + H2O (R00658, EC 4.2.1.11). Catalysed by enolase 1/2/3: GU243_22380.
Step 10: Phosphoenolpyruvate => Pyruvate. ATP + Pyruvate <=> ADP + Phosphoenolpyruvate (R00200, EC 2.7.1.40). Catalysed by pyruvate kinase: pyk (GU243_02945).

[Gluconeogenesis, oxaloacetate => fructose-6P (module M00003, complete in this genome)]
Step 1: Oxaloacetate => Phosphoenolpyruvate. GTP + Oxaloacetate <=> GDP + Phosphoenolpyruvate + CO2 (R00431, EC 4.1.1.32). Catalysed by phosphoenolpyruvate carboxykinase (GTP): GU243_19840. Alternatively: ITP + Oxaloacetate <=> IDP + Phosphoenolpyruvate + CO2 (R00726, EC 4.1.1.32). Catalysed by phosphoenolpyruvate carboxykinase (GTP): GU243_19840.
Step 2: Phosphoenolpyruvate <=> 2-Phospho-D-glycerate. Reaction R00658 (GU243_22380), as in step 9 of module M00001.
Step 3: 2-Phospho-D-glycerate <=> 3-Phospho-D-glycerate. Reaction R01518 (GU243_20050), as in step 8 of module M00001.
Step 4: 3-Phospho-D-glycerate <=> 3-Phospho-D-glyceroyl phosphate. Reaction R01512 (pgk), as in step 7 of module M00001.
Step 5: 3-Phospho-D-glyceroyl phosphate <=> D-Glyceraldehyde 3-phosphate. Reaction R01061 (gap, GU243_06235, GU243_15405), as in step 6 of module M00001.
Step 6: D-Glyceraldehyde 3-phosphate <=> Glycerone phosphate. Reaction R01015 (GU243_04280), as in step 5 of module M00001.
Step 7: Glycerone phosphate + D-Glyceraldehyde 3-phosphate <=> D-Fructose 1,6-bisphosphate. Reaction R01068 (GU243_11910, fbaA), as in step 4 of module M00001.
Step 8: D-Fructose 1,6-bisphosphate => D-Fructose 6-phosphate. D-Fructose 1,6-bisphosphate + H2O <=> D-Fructose 6-phosphate + Orthophosphate (R00762, EC 3.1.3.11). Catalysed by fructose-1,6-bisphosphatase II: glpX (GU243_24055).

[Pyruvate oxidation, pyruvate => acetyl-CoA (module M00307, complete in this genome)]
Step 1: Pyruvate + Thiamin diphosphate => 2-(alpha-Hydroxyethyl)thiamine diphosphate. Pyruvate + Thiamin diphosphate <=> 2-(alpha-Hydroxyethyl)thiamine diphosphate + CO2 (R00014, EC 1.2.4.1). Catalysed by pyruvate dehydrogenase E1 component: aceE (GU243_06350), aceE (GU243_12940).
Step 2: 2-(alpha-Hydroxyethyl)thiamine diphosphate + Enzyme N6-(lipoyl)lysine <=> [Dihydrolipoyllysine-residue acetyltransferase] S-acetyldihydrolipoyllysine + Thiamin diphosphate (R03270, EC 1.2.4.1). Catalysed by pyruvate dehydrogenase E1 component: aceE.
Step 3: [Dihydrolipoyllysine-residue acetyltransferase] S-acetyldihydrolipoyllysine <=> Acetyl-CoA + Enzyme N6-(dihydrolipoyl)lysine. Acetyl-CoA + Enzyme N6-(dihydrolipoyl)lysine <=> CoA + [Dihydrolipoyllysine-residue acetyltransferase] S-acetyldihydrolipoyllysine (R02569, EC 2.3.1.12). Catalysed by pyruvate dehydrogenase E2 component (dihydrolipoyllysine-residue acetyltransferase): sucB (GU243_02515).
  Alternative to steps 1-3: Pyruvate => Acetyl-CoA. Pyruvate + CoA + NAD+ <=> Acetyl-CoA + CO2 + NADH + H+ (R00209, EC 1.2.1.104). Catalysed by pyruvate dehydrogenase E1 component: aceE; dihydrolipoyl dehydrogenase: lpdA (GU243_02520); pyruvate dehydrogenase E2 component (dihydrolipoyllysine-residue acetyltransferase): sucB.
Step 4: Enzyme N6-(dihydrolipoyl)lysine <=> Enzyme N6-(lipoyl)lysine. Enzyme N6-(dihydrolipoyl)lysine + NAD+ <=> Enzyme N6-(lipoyl)lysine + NADH + H+ (R07618, EC 1.8.1.4). Catalysed by dihydrolipoyl dehydrogenase: lpdA.

[Further reactions]
  alpha-D-Glucose <=> beta-D-Glucose (R01602, EC 5.1.3.3). Catalysed by aldose 1-epimerase: GU243_13790, GU243_15715, GU243_22460.
  beta-D-Glucose => beta-D-Glucose 6-phosphate. ATP + beta-D-Glucose <=> ADP + beta-D-Glucose 6-phosphate (R01600, EC 2.7.1.2). Catalysed by glucokinase: GU243_02150, GU243_11920, GU243_13475, GU243_17315.
  beta-D-Glucose => beta-D-Glucose 6-phosphate. Polyphosphate + beta-D-Glucose <=> Polyphosphate + beta-D-Glucose 6-phosphate (R02187, EC 2.7.1.63). Catalysed by polyphosphate glucokinase: GU243_02340.
  alpha-D-Glucose 6-phosphate <=> beta-D-Glucose 6-phosphate (R02739, EC 5.3.1.9). Catalysed by glucose-6-phosphate isomerase: GU243_04310.
  alpha-D-Glucose 6-phosphate <=> beta-D-Fructose 6-phosphate (R02740, EC 5.3.1.9). Catalysed by glucose-6-phosphate isomerase: GU243_04310.
  D-Fructose 6-phosphate <=> D-Fructose 1,6-bisphosphate. Diphosphate + D-Fructose 6-phosphate <=> Orthophosphate + D-Fructose 1,6-bisphosphate (R00764, EC 2.7.1.90). Catalysed by ATP-dependent phosphofructokinase / diphosphate-dependent phosphofructokinase: GU243_09745.
  Pyruvate <=> Phosphoenolpyruvate. ATP + Pyruvate + H2O <=> AMP + Phosphoenolpyruvate + Orthophosphate (R00199, EC 2.7.9.2). Catalysed by pyruvate, water dikinase: ppsA (GU243_11105).
  Acetate => Acetyl-CoA. ATP + Acetate + CoA <=> AMP + Diphosphate + Acetyl-CoA (R00235, EC 6.2.1.1). Catalysed by acetyl-CoA synthetase: acs (GU243_12255), acs (GU243_19030).
  Acetaldehyde <=> Acetate. Acetaldehyde + NAD+ + H2O <=> Acetate + NADH + H+ (R00710, EC 1.2.1.3). Catalysed by aldehyde dehydrogenase (NAD+): GU243_13515.
  Acetaldehyde <=> Acetate. Acetaldehyde + NADP+ + H2O <=> Acetate + NADPH + H+ (R00711, EC 1.2.1.-). Catalysed by aldehyde dehydrogenase: GU243_10225.
  Ethanol <=> Acetaldehyde. Ethanol + NADP+ <=> Acetaldehyde + NADPH + H+ (R00746, EC 1.1.1.2). Catalysed by alcohol dehydrogenase (NADP+): GU243_07240.
  D-Glucose 1-phosphate <=> alpha-D-Glucose 6-phosphate (R00959, EC 5.4.2.2). Catalysed by phosphoglucomutase: GU243_17445.
  D-Glucose => alpha-D-Glucose 6-phosphate. Protein N(pi)-phospho-L-histidine + D-Glucose <=> Protein histidine + alpha-D-Glucose 6-phosphate (R02738, EC 2.7.1.199). Catalysed by sugar PTS system EIIA component: GU243_14620, GU243_19990.
  Salicin => Salicin 6-phosphate. Protein N(pi)-phospho-L-histidine + Salicin <=> Protein histidine + Salicin 6-phosphate (R04394, EC 2.7.1.-). Catalysed by sugar PTS system EIIA component: GU243_14620, GU243_19990.
  Salicin 6-phosphate => beta-D-Glucose 6-phosphate. Salicin 6-phosphate + H2O <=> Salicyl alcohol + beta-D-Glucose 6-phosphate (R05134, EC 3.2.1.86). Catalysed by 6-phospho-beta-glucosidase: GU243_00955, GU243_09200.
  Arbutin => Arbutin 6-phosphate. Protein N(pi)-phospho-L-histidine + Arbutin <=> Protein histidine + Arbutin 6-phosphate (R05132, EC 2.7.1.-). Catalysed by sugar PTS system EIIA component: GU243_14620, GU243_19990.
  Arbutin 6-phosphate => beta-D-Glucose 6-phosphate. Arbutin 6-phosphate + H2O <=> Hydroquinone + beta-D-Glucose 6-phosphate (R05133, EC 3.2.1.86). Catalysed by 6-phospho-beta-glucosidase: GU243_00955, GU243_09200.

[Modules complete in this genome]
  Glycolysis, core module involving three-carbon compounds (M00002)
  Gluconeogenesis, oxaloacetate => fructose-6P (M00003)
  Glycolysis (Embden-Meyerhof pathway), glucose => pyruvate (M00001)
  Pyruvate oxidation, pyruvate => acetyl-CoA (M00307)
